Cell cycle organisation > DNA replication > telomere replication > telomere integrity maintenance complex > component STN1
Salvia bowleyana, MapMan bin assignment (PLAZA 5.0)

Identifier: 13.2.5.2.1
Parent bin: Cell cycle organisation > DNA replication > telomere replication > telomere integrity maintenance complex

Genes assigned to this bin (1):
- SalBow4G2456
